Organism: Lachnellula hyalina. Proteins placed by automatic annotation (unreviewed entries).

Other members. Genes: glpK1 (LHYA1_G003881, A0A8H8R4Q0)

Pathway: glycerol degradation via glycerol kinase pathway (polyol metabolism) in Lachnellula hyalina.
